Pathway: Phosphatidylinositol signaling system - Oratosquilla oratoria (Japanese mantis shrimp)
KEGG pathway oot04070
Organism: Oratosquilla oratoria (Japanese mantis shrimp) (Eukaryotes > Animals > other Arthropods > Crustaceans)
Derived from the reference map by orthology, which does not show that the pathway is active here.
Only part of this genome's gene assignments is listed here.
Class: Environmental Information Processing > Signal transduction

[Reactions]
* 1-Phosphatidyl-D-myo-inositol => 1,2-Diacyl-sn-glycerol + Inositol 1-phosphate. 1-Phosphatidyl-D-myo-inositol + H2O <=> Inositol 1-phosphate + 1,2-Diacyl-sn-glycerol (R03332, EC 3.1.4.11). Catalysed by phosphatidylinositol phospholipase C, gamma-1: sl (143020355); phosphatidylinositol phospholipase C, beta: Plc21C (143032904), 143033319; phosphatidylinositol phospholipase C, epsilon: 143018639.
* 1,2-Diacyl-sn-glycerol => Phosphatidate. ATP + 1,2-Diacyl-sn-glycerol <=> ADP + Phosphatidate (R02240, EC 2.7.1.107). Catalysed by diacylglycerol kinase (ATP): Dgkepsilon (143020665), rdgA (143038565), Dgk (143041488), 143041668.
* 1-Phosphatidyl-D-myo-inositol => 1-Phosphatidyl-1D-myo-inositol 4-phosphate. ATP + 1-Phosphatidyl-D-myo-inositol <=> ADP + 1-Phosphatidyl-1D-myo-inositol 4-phosphate (R03361, EC 2.7.1.67). Catalysed by phosphatidylinositol 4-kinase A: Pi4KIIIalpha (143037951); phosphatidylinositol 4-kinase B: fwd (143018941).
* 1-Phosphatidyl-1D-myo-inositol 4-phosphate => 1-Phosphatidyl-D-myo-inositol 4,5-bisphosphate. ATP + 1-Phosphatidyl-1D-myo-inositol 4-phosphate <=> ADP + 1-Phosphatidyl-D-myo-inositol 4,5-bisphosphate (R03469, EC 2.7.1.68). Catalysed by 1-phosphatidylinositol-4-phosphate 5-kinase: PIP5K59B (143034026).
* 1-Phosphatidyl-D-myo-inositol 4,5-bisphosphate => D-myo-Inositol 1,4,5-trisphosphate + 1,2-Diacyl-sn-glycerol. 1-Phosphatidyl-D-myo-inositol 4,5-bisphosphate + H2O <=> D-myo-Inositol 1,4,5-trisphosphate + 1,2-Diacyl-sn-glycerol (R03435, EC 3.1.4.11). Catalysed by phosphatidylinositol phospholipase C, gamma-1: sl; phosphatidylinositol phospholipase C, beta: Plc21C, 143033319; phosphatidylinositol phospholipase C, epsilon: 143018639.
* 1D-myo-Inositol 1,4-bisphosphate => myo-Inositol 4-phosphate. 1D-myo-Inositol 1,3,4-trisphosphate + H2O <=> D-myo-Inositol 3,4-bisphosphate + Orthophosphate (R03427, EC 3.1.3.57). Catalysed by inositol polyphosphate 1-phosphatase: Ipp (143035119).
* D-myo-Inositol 1,4,5-trisphosphate => 1D-myo-Inositol 1,3,4,5-tetrakisphosphate. ATP + D-myo-Inositol 1,4,5-trisphosphate <=> ADP + 1D-myo-Inositol 1,3,4,5-tetrakisphosphate (R03433, EC 2.7.1.127). Catalysed by 1D-myo-inositol-triphosphate 3-kinase: IP3K1 (143034388), IP3K2 (143038881).
* 1D-myo-Inositol 1,3,4-trisphosphate => D-myo-Inositol 3,4-bisphosphate. 1D-myo-Inositol 1,4-bisphosphate + H2O <=> myo-Inositol 4-phosphate + Orthophosphate (R03393, EC 3.1.3.57). Catalysed by inositol polyphosphate 1-phosphatase: Ipp.
* 1D-myo-Inositol 1,3,4-trisphosphate => 1D-myo-Inositol 1,3,4,6-tetrakisphosphate. ATP + 1D-myo-Inositol 1,3,4-trisphosphate <=> ADP + 1D-myo-Inositol 1,3,4,6-tetrakisphosphate (R03429, EC 2.7.1.159). Catalysed by inositol-1,3,4-trisphosphate 5/6-kinase / inositol-tetrakisphosphate 1-kinase: 143028313.
* 1D-myo-Inositol 1,3,4,6-tetrakisphosphate => 1D-myo-Inositol 1,3,4,5,6-pentakisphosphate. ATP + 1D-myo-Inositol 1,3,4,6-tetrakisphosphate <=> ADP + 1D-myo-Inositol 1,3,4,5,6-pentakisphosphate (R03478, EC 2.7.1.140). Catalysed by inositol-polyphosphate multikinase: 143024742.
* Phytic acid => 1-Diphosinositol pentakisphosphate. ATP + Phytic acid <=> ADP + 1-Diphosinositol pentakisphosphate (R05799, EC 2.7.4.24). Catalysed by inositol-hexakisphosphate/diphosphoinositol-pentakisphosphate 1-kinase: 143035346.
* 1-Diphosinositol pentakisphosphate => 1D-myo-Inositol 1,5-bis(diphosphate) 2,3,4,6-tetrakisphosphate. ATP + 1-Diphosinositol pentakisphosphate <=> ADP + 1D-myo-Inositol 1,5-bis(diphosphate) 2,3,4,6-tetrakisphosphate (R10548, EC 2.7.4.21). Catalysed by inositol-hexakisphosphate 5-kinase: 143025527.
* Phytic acid => 5-PP-InsP5. ATP + Phytic acid <=> ADP + 5-PP-InsP5 (R09087, EC 2.7.4.21). Catalysed by inositol-hexakisphosphate 5-kinase: 143025527.
* 5-PP-InsP5 => 1D-myo-Inositol 1,5-bis(diphosphate) 2,3,4,6-tetrakisphosphate. ATP + 5-PP-InsP5 <=> ADP + 1D-myo-Inositol 1,5-bis(diphosphate) 2,3,4,6-tetrakisphosphate (R08964, EC 2.7.4.24). Catalysed by inositol-hexakisphosphate/diphosphoinositol-pentakisphosphate 1-kinase: 143035346.
* 1D-myo-Inositol 1,3,4,5-tetrakisphosphate => 1D-myo-Inositol 1,3,4,5,6-pentakisphosphate. ATP + 1D-myo-Inositol 1,3,4,5-tetrakisphosphate <=> ADP + 1D-myo-Inositol 1,3,4,5,6-pentakisphosphate (R10953, EC 2.7.1.151). Catalysed by inositol-polyphosphate multikinase: 143024742.
* D-myo-Inositol 1,4,5-trisphosphate => 1D-myo-Inositol 1,4,5,6-tetrakisphosphate. ATP + D-myo-Inositol 1,4,5-trisphosphate <=> ADP + 1D-myo-Inositol 1,4,5,6-tetrakisphosphate (R05800, EC 2.7.1.151). Catalysed by inositol-polyphosphate multikinase: 143024742.
* 1D-myo-Inositol 1,4,5,6-tetrakisphosphate => 1D-myo-Inositol 1,3,4,5,6-pentakisphosphate. ATP + 1D-myo-Inositol 1,4,5,6-tetrakisphosphate <=> ADP + 1D-myo-Inositol 1,3,4,5,6-pentakisphosphate (R05801, EC 2.7.1.151). Catalysed by inositol-polyphosphate multikinase: 143024742.
* 1-Phosphatidyl-D-myo-inositol 4,5-bisphosphate => 1-Phosphatidyl-1D-myo-inositol 4-phosphate. 1-Phosphatidyl-D-myo-inositol 4,5-bisphosphate + H2O <=> 1-Phosphatidyl-1D-myo-inositol 4-phosphate + Orthophosphate (R04404, EC 3.1.3.36). Catalysed by inositol polyphosphate 5-phosphatase INPP5B/F: 143029830; synaptojanin: Synj (143033827).
* 1-Phosphatidyl-1D-myo-inositol 4-phosphate => 1-Phosphatidyl-1D-myo-inositol 3,4-bisphosphate. ATP + 1-Phosphatidyl-1D-myo-inositol 4-phosphate <=> ADP + 1-Phosphatidyl-1D-myo-inositol 3,4-bisphosphate (R05795, EC 2.7.1.154). Catalysed by phosphatidylinositol-4-phosphate 3-kinase: Pi3K68D (143025006); phosphoinositide-3-kinase regulatory subunit alpha/beta/delta: Pi3K21B (143022152).
* 1-Phosphatidyl-D-myo-inositol => 1-Phosphatidyl-1D-myo-inositol 3-phosphate. ATP + 1-Phosphatidyl-D-myo-inositol <=> ADP + 1-Phosphatidyl-1D-myo-inositol 3-phosphate (R03362, EC 2.7.1.137, 2.7.1.154). Catalysed by phosphatidylinositol 3-kinase: 143032393, Pi3K59F (143032410); phosphatidylinositol-4-phosphate 3-kinase: Pi3K68D; phosphoinositide-3-kinase regulatory subunit alpha/beta/delta: Pi3K21B.
* 1-Phosphatidyl-1D-myo-inositol 3-phosphate => 1-Phosphatidyl-1D-myo-inositol 3,5-bisphosphate. ATP + 1-Phosphatidyl-1D-myo-inositol 3-phosphate <=> ADP + 1-Phosphatidyl-1D-myo-inositol 3,5-bisphosphate (R05802, EC 2.7.1.150). Catalysed by 1-phosphatidylinositol-3-phosphate 5-kinase: fab1 (143026246).
* 1-Phosphatidyl-1D-myo-inositol 3,5-bisphosphate => 1-Phosphatidyl-1D-myo-inositol 5-phosphate. 1-Phosphatidyl-1D-myo-inositol 3,5-bisphosphate + H2O <=> 1-Phosphatidyl-1D-myo-inositol 5-phosphate + Orthophosphate (R10928, EC 3.1.3.95). Catalysed by myotubularin-related protein 1/2: mtm (143039894); myotubularin-related protein 3/4: 143034636; myotubularin-related protein 14: EDTP (143023368).
* 1-Phosphatidyl-1D-myo-inositol 5-phosphate => 1-Phosphatidyl-D-myo-inositol 4,5-bisphosphate. ATP + 1-Phosphatidyl-1D-myo-inositol 5-phosphate <=> ADP + 1-Phosphatidyl-D-myo-inositol 4,5-bisphosphate (R05803, EC 2.7.1.149). Catalysed by 1-phosphatidylinositol-5-phosphate 4-kinase: PIP4K (143026493).
* 1-Phosphatidyl-D-myo-inositol 4,5-bisphosphate => Phosphatidylinositol-3,4,5-trisphosphate. ATP + 1-Phosphatidyl-D-myo-inositol 4,5-bisphosphate <=> ADP + Phosphatidylinositol-3,4,5-trisphosphate (R04545, EC 2.7.1.153). Catalysed by phosphoinositide-3-kinase regulatory subunit alpha/beta/delta: Pi3K21B.
* Phosphatidylinositol-3,4,5-trisphosphate => 1-Phosphatidyl-1D-myo-inositol 3,4-bisphosphate. Phosphatidylinositol-3,4,5-trisphosphate + H2O <=> 1-Phosphatidyl-1D-myo-inositol 3,4-bisphosphate + Orthophosphate (R09827, EC 3.1.3.36). Catalysed by inositol polyphosphate 5-phosphatase INPP5B/F: 143029830; synaptojanin: Synj.
* 1-Phosphatidyl-1D-myo-inositol 4-phosphate => 1,2-Diacyl-sn-glycerol + 1D-myo-Inositol 1,4-bisphosphate. 1-Phosphatidyl-1D-myo-inositol 4-phosphate + H2O <=> 1D-myo-Inositol 1,4-bisphosphate + 1,2-Diacyl-sn-glycerol (R10952, EC 3.1.4.11). Catalysed by phosphatidylinositol phospholipase C, gamma-1: sl; phosphatidylinositol phospholipase C, beta: Plc21C, 143033319; phosphatidylinositol phospholipase C, epsilon: 143018639.
* 1-Phosphatidyl-1D-myo-inositol 4-phosphate => 1-Phosphatidyl-D-myo-inositol. 1-Phosphatidyl-1D-myo-inositol 4-phosphate + H2O <=> 1-Phosphatidyl-D-myo-inositol + Orthophosphate (R11680, EC 3.1.3.-). Catalysed by phosphatidylinositol 4-phosphatase: Sac1 (143024727); phosphatidylinositol 4-phosphatase: sp3 (143026979).
* 1-Phosphatidyl-D-myo-inositol => 1-Phosphatidyl-1D-myo-inositol 5-phosphate. ATP + 1-Phosphatidyl-D-myo-inositol <=> ADP + 1-Phosphatidyl-1D-myo-inositol 5-phosphate (R10951, EC 2.7.1.150). Catalysed by 1-phosphatidylinositol-3-phosphate 5-kinase: fab1.

[Other genes on the map]
* 143027798: uncharacterized protein LOC143027798 [K02183]
* 143034655: neo-calmodulin-like [K02183]
* 143034839: calmodulin-alpha isoform X1 [K02183]
* Pkc53E (143026452): classical protein kinase C alpha type [K02677; EC 2.7.11.13]
* Itpr (143029802): (RefSeq) inositol 1,4,5,-trisphosphate receptor isoform X1 [K04958]
* 143029129: Golgi-resident PAP phosphatase [K15759; EC 3.1.3.7]
